Organism: Saccharum spontaneum
Source: MapMan bin assignment (PLAZA 5.0)

E1 subcomplex (8):
Sspon.05G0014950-4D, Sspon.02G0031490-2B, Sspon.05G0014950-3C, Sspon.05G0014950-1A, Sspon.05G0014950-2B, Sspon.01G0024250-1A, Sspon.02G0031490-3C, Sspon.02G0031490-1A

Dihydrolipoamide acetyltransferase component E2 (14):
Sspon.06G0006040-1A, Sspon.06G0006040-1P, Sspon.06G0006040-2B, Sspon.06G0006040-2P, Sspon.06G0006040-3C, Sspon.06G0006040-4D, Sspon.06G0021650-1B, Sspon.06G0033660-1D, Sspon.07G0019690-3D, Sspon.07G0019700-1A, Sspon.07G0019700-2B, Sspon.07G0019700-3C, Sspon.07G0031800-1C, Sspon.07G0031800-2D

Dihydrolipoamide component E3 (7):
Sspon.03G0014790-1A, Sspon.03G0014790-1P, Sspon.03G0014790-2B, Sspon.03G0014790-3C, Sspon.07G0012490-1A, Sspon.07G0012490-2C, Sspon.07G0012490-3D

MapMan bin: Lipid metabolism > fatty acid biosynthesis > acetyl-CoA generation > plastidial pyruvate dehydrogenase complex
Identifier: 5.1.2.2
Parent bin: Lipid metabolism > fatty acid biosynthesis > acetyl-CoA generation
Child terms with annotated genes: Lipid metabolism > fatty acid biosynthesis > acetyl-CoA generation > plastidial pyruvate dehydrogenase complex > E1 pyruvate dehydrogenase subcomplex (8); Lipid metabolism > fatty acid biosynthesis > acetyl-CoA generation > plastidial pyruvate dehydrogenase complex > dihydrolipoamide acetyltransferase component E2 (14); Lipid metabolism > fatty acid biosynthesis > acetyl-CoA generation > plastidial pyruvate dehydrogenase complex > dihydrolipoamide dehydrogenase component E3 (7)
